A KEGG organism pathway
Organism: Sulfurospirillum multivorans (Prokaryotes > Bacteria > Campylobacterota > Sulfurospirillum)
The steps and any description are KEGG's general ones. This genome's genes are matched to them by orthology.

Reaction sequence 1:
Step 1: UMP <=> UDP. ATP + UMP <=> ADP + UDP (R00158, EC 2.7.4.22). Catalysed by uridylate kinase: pyrH (SMUL_0850).
Step 2: UDP <=> UTP. ATP + UDP <=> ADP + UTP (R00156, EC 2.7.4.6). Catalysed by nucleoside-diphosphate kinase: ndk (SMUL_0304).
Step 3: UTP => CTP. ATP + UTP + Ammonia <=> ADP + Orthophosphate + CTP (R00571, EC 6.3.4.2). Catalysed by CTP synthase: pyrG (SMUL_0099). Alternatively: ATP + UTP + L-Glutamine + H2O <=> ADP + Orthophosphate + CTP + L-Glutamate (R00573, EC 6.3.4.2). Catalysed by CTP synthase: pyrG.
Step 4: CTP <=> CDP. ATP + CDP <=> ADP + CTP (R00570, EC 2.7.4.6). Catalysed by nucleoside-diphosphate kinase: ndk.

Reaction sequence 2:
Step 1: ADP => dADP. dADP + Thioredoxin disulfide + H2O <=> Thioredoxin + ADP (R02017, EC 1.17.4.1). Catalysed by ribonucleoside-diphosphate reductase alpha chain: nrdA (SMUL_0109); ribonucleoside-diphosphate reductase beta chain: nrdB (SMUL_0103).
Step 2: dADP => dATP. ATP + dADP <=> ADP + dATP (R01137, EC 2.7.4.6). Catalysed by nucleoside-diphosphate kinase: ndk.
Step 3: New starting compound: GDP => dGDP. dGDP + Thioredoxin disulfide + H2O <=> GDP + Thioredoxin (R02019, EC 1.17.4.1). Catalysed by ribonucleoside-diphosphate reductase alpha chain: nrdA; ribonucleoside-diphosphate reductase beta chain: nrdB.
Step 4: dGDP => dGTP. ATP + dGDP <=> ADP + dGTP (R01857, EC 2.7.4.6). Catalysed by nucleoside-diphosphate kinase: ndk.
Step 5: New starting compound: CDP => dCDP. dCDP + Thioredoxin disulfide + H2O <=> Thioredoxin + CDP (R02024, EC 1.17.4.1). Catalysed by ribonucleoside-diphosphate reductase alpha chain: nrdA; ribonucleoside-diphosphate reductase beta chain: nrdB.
Step 6: dCDP <=> dCTP. ATP + dCDP <=> ADP + dCTP (R02326, EC 2.7.4.6). Catalysed by nucleoside-diphosphate kinase: ndk.
Step 7: New starting compound: UDP => dUDP. dUDP + Thioredoxin disulfide + H2O <=> Thioredoxin + UDP (R02018, EC 1.17.4.1). Catalysed by ribonucleoside-diphosphate reductase alpha chain: nrdA; ribonucleoside-diphosphate reductase beta chain: nrdB.
Step 8: dUDP <=> dUTP. ATP + dUDP <=> ADP + dUTP (R02331, EC 2.7.4.6). Catalysed by nucleoside-diphosphate kinase: ndk.

Reaction sequence 3:
Step 1: L-Glutamine => Carbamoyl phosphate. 2 ATP + L-Glutamine + HCO3- + H2O <=> 2 ADP + Orthophosphate + L-Glutamate + Carbamoyl phosphate (R00575, EC 6.3.5.5). Catalysed by carbamoyl-phosphate synthase large subunit: carB (SMUL_0250); carbamoyl-phosphate synthase small subunit: carA (SMUL_2659).
Step 2: Carbamoyl phosphate => N-Carbamoyl-L-aspartate. Carbamoyl phosphate + L-Aspartate <=> Orthophosphate + N-Carbamoyl-L-aspartate (R01397, EC 2.1.3.2). Catalysed by aspartate carbamoyltransferase catalytic subunit: pyrB (SMUL_2278).
Step 3: N-Carbamoyl-L-aspartate <=> (S)-Dihydroorotate. (S)-Dihydroorotate + H2O <=> N-Carbamoyl-L-aspartate (R01993, EC 3.5.2.3). Catalysed by dihydroorotase: SMUL_0177, SMUL_1401.
Step 4: (S)-Dihydroorotate <=> Orotate. (S)-Dihydroorotate + Quinone <=> Orotate + Hydroquinone (R01868, EC 1.3.5.2). Catalysed by dihydroorotate dehydrogenase: pyrD (SMUL_1472).
Step 5: Orotate + 5-Phospho-alpha-D-ribose 1-diphosphate <=> Orotidine 5'-phosphate. Orotidine 5'-phosphate + Diphosphate <=> Orotate + 5-Phospho-alpha-D-ribose 1-diphosphate (R01870, EC 2.4.2.10). Catalysed by orotate phosphoribosyltransferase: pyrE (SMUL_3289).
Step 6: Orotidine 5'-phosphate => UMP. Orotidine 5'-phosphate <=> UMP + CO2 (R00965, EC 4.1.1.23). Catalysed by orotidine-5'-phosphate decarboxylase: pyrF (SMUL_2442).

Reaction sequence 4 (genes listed for only part of it):
Step 1: UDP => dUDP. Reaction R02018 (nrdA, nrdB), as in step 7 of reaction sequence 2.
Step 2: dUDP <=> dUTP. Reaction R02331 (ndk), as in step 8 of reaction sequence 2.
Step 3: dUTP => dUMP. Reaction R02100. No gene is listed for this step.
Step 4: dUMP => dTMP. 5,10-Methylenetetrahydrofolate + dUMP + NADPH + H+ <=> Tetrahydrofolate + dTMP + NADP+ (R06613, EC 2.1.1.148). Catalysed by thymidylate synthase (FAD): thyX (SMUL_3300).
Step 5: dTMP => dTDP. ATP + dTMP <=> ADP + dTDP (R02094, EC 2.7.4.9). Catalysed by dTMP kinase: tmk (SMUL_1658).
Step 6: dTDP <=> dTTP. ATP + dTDP <=> ADP + dTTP (R02093, EC 2.7.4.6). Catalysed by nucleoside-diphosphate kinase: ndk.

Further reactions:
  3-Oxopropanoate => 3-Hydroxypropanoate. 3-Hydroxypropanoate + NADP+ <=> 3-Oxopropanoate + NADPH + H+ (R09289, EC 1.1.1.-). Catalysed by 3-hydroxy acid dehydrogenase / malonic semialdehyde reductase: SMUL_0460.
  Uracil => UMP. UMP + Diphosphate <=> Uracil + 5-Phospho-alpha-D-ribose 1-diphosphate (R00966, EC 2.4.2.9). Catalysed by uracil phosphoribosyltransferase: pyrR (SMUL_3157).
  UMP => Uridine. UMP + H2O <=> Uridine + Orthophosphate (R00963, EC 3.1.3.5). Catalysed by 5'/3'-nucleotidase: surE (SMUL_0256).
  Uridine <=> Uracil. Uridine + Orthophosphate <=> Uracil + alpha-D-Ribose 1-phosphate (R01876, EC 2.4.2.2). Catalysed by purine/pyrimidine-nucleoside phosphorylase: SMUL_2147.
  dUMP => dUDP. ATP + dUMP <=> ADP + dUDP (R02098, EC 2.7.4.9). Catalysed by dTMP kinase: tmk.
  dUMP => Deoxyuridine. dUMP + H2O <=> Deoxyuridine + Orthophosphate (R02102, EC 3.1.3.5). Catalysed by 5'/3'-nucleotidase: surE.
  dTMP => Thymidine. dTMP + H2O <=> Thymidine + Orthophosphate (R01569, EC 3.1.3.5). Catalysed by 5'/3'-nucleotidase: surE.
  Thymidine <=> Thymine + 2-Deoxy-D-ribose 1-phosphate. Thymidine + Orthophosphate <=> Thymine + 2-Deoxy-D-ribose 1-phosphate (R01570, EC 2.4.2.2). Catalysed by purine/pyrimidine-nucleoside phosphorylase: SMUL_2147.
  dTTP => dTMP. dTTP + H2O <=> dTMP + Diphosphate (R11323, EC 3.6.1.-). Catalysed by nucleoside triphosphate pyrophosphatase: SMUL_2306.
  UTP => UMP. UTP + H2O <=> UMP + Diphosphate (R00662, EC 3.6.1.-). Catalysed by nucleoside triphosphate pyrophosphatase: SMUL_2306; UTP pyrophosphatase: SMUL_1255.
  UTP => dUTP. UTP + Formate <=> dUTP + CO2 + H2O (R11635, EC 1.1.98.6). Catalysed by ribonucleoside-triphosphate reductase (formate): nrdD (SMUL_0107).
  CTP => CMP. CTP + H2O <=> CMP + Diphosphate (R00515, EC 3.6.1.-). Catalysed by nucleoside triphosphate pyrophosphatase: SMUL_2306.
  Cytosine <=> Cytidine. Cytidine + Orthophosphate <=> Cytosine + alpha-D-Ribose 1-phosphate (R02296, EC 2.4.2.2). Catalysed by purine/pyrimidine-nucleoside phosphorylase: SMUL_2147.
  CMP => Cytidine. CMP + H2O <=> Cytidine + Orthophosphate (R00511, EC 3.1.3.5). Catalysed by 5'/3'-nucleotidase: surE.
  dCMP => Deoxycytidine. dCMP + H2O <=> Deoxycytidine + Orthophosphate (R01664, EC 3.1.3.5). Catalysed by 5'/3'-nucleotidase: surE.
  2'-Deoxy-5-hydroxymethylcytidine-5'-diphosphate => 2'-Deoxy-5-hydroxymethylcytidine-5'-triphosphate. 2'-Deoxy-5-hydroxymethylcytidine-5'-diphosphate + ATP <=> 2'-Deoxy-5-hydroxymethylcytidine-5'-triphosphate + ADP (R00139, EC 2.7.4.6). Catalysed by nucleoside-diphosphate kinase: ndk.
  dCTP => dUTP. dCTP + H2O <=> dUTP + Ammonia (R02325, EC 3.5.4.13). Catalysed by dCTP deaminase: dcd (SMUL_3163).
  CTP => dCTP. CTP + Formate <=> dCTP + CO2 + H2O (R11636, EC 1.1.98.6). Catalysed by ribonucleoside-triphosphate reductase (formate): nrdD.
  2',3'-Cyclic UMP => 3'-UMP. 2',3'-Cyclic UMP + H2O <=> 3'-UMP (R03538, EC 3.1.4.16). Catalysed by 2',3'-cyclic-nucleotide 2'-phosphodiesterase: SMUL_2250.
  3'-UMP => Uridine. 3'-UMP + H2O <=> Uridine + Orthophosphate (R01877, EC 3.1.3.6). Catalysed by 5'/3'-nucleotidase: surE.
  2',3'-Cyclic CMP => 3'-CMP. 2',3'-Cyclic CMP + H2O <=> 3'-CMP (R03929, EC 3.1.4.16). Catalysed by 2',3'-cyclic-nucleotide 2'-phosphodiesterase: SMUL_2250.
  3'-CMP => Cytidine. 3'-CMP + H2O <=> Cytidine + Orthophosphate (R02370, EC 3.1.3.6). Catalysed by 5'/3'-nucleotidase: surE.

The pathway described above: Pyrimidine metabolism - Sulfurospirillum multivorans
KEGG pathway smul00240
Class: Metabolism > Nucleotide metabolism

Modules complete in this genome:
  Pyrimidine ribonucleotide biosynthesis, UMP => UDP/UTP,CDP/CTP (M00052)
  Deoxyribonucleotide biosynthesis, ADP/GDP/CDP/UDP => dATP/dGTP/dCTP/dUTP (M00053)
